AGORA2 Escherichia coli ERR2221401: Pyruvate metabolism
Organism: Escherichia coli ERR2221401
24 reactions and 36 genes.

- Acetaldehyde + CoA + NAD+ <-> Acetyl-CoA + H+ + NADH in the cytosol. acetaldehyde dehydrogenase (acetylating) (EC 1.2.1.10), encoded by ERR2221401.contigs.RAST.CDS.1342 or ERR2221401.contigs.RAST.CDS.4360. MetaNetX MNXR353.
- Acetyl-CoA + Carboxybiotin-carboxyl-carrier protein -> Holocarboxylase (biotin covalent bound to Lys residue of apoC) + Malonyl-CoA in the cytosol. Acetyl-CoA:carbon-dioxide ligase (ADP-forming) (EC 6.4.1.2), encoded by ERR2221401.contigs.RAST.CDS.4245 and ERR2221401.contigs.RAST.CDS.4835. MetaNetX MNXR48676.
- Acetyl-CoA + CO2 + Reduced ferredoxin <-> CoA + Oxidized ferredoxin + H+ + Pyruvate in the cytosol. Pyruvate-flavodoxin oxidoreductase (EC 1.2.7.-) (EC 1.2.7.1), encoded by ERR2221401.contigs.RAST.CDS.466. MetaNetX MNXR84837.
- D-lactate + NAD+ <-> H+ + NADH + Pyruvate in the cytosol. D-Lactate Dehydrogenase (EC 1.1.1.28), encoded by ERR2221401.contigs.RAST.CDS.4055 or ERR2221401.contigs.RAST.CDS.462. Rhea 16372; KEGG R00704; MetaNetX MNXR101037.
- CoA + Pyruvate -> Acetyl-CoA + Formate in the cytosol. pyruvate formate lyase (EC 2.3.1.54), encoded by (ERR2221401.contigs.RAST.CDS.2330 or ERR2221401.contigs.RAST.CDS.3802 or ERR2221401.contigs.RAST.CDS.3087 or ERR2221401.contigs.RAST.CDS.3170) or (ERR2221401.contigs.RAST.CDS.3088 or ERR2221401.contigs.RAST.CDS.2329 or ERR2221401.contigs.RAST.CDS.3169). MetaNetX MNXR4175.
- Acetyl-CoA + phosphate <-> Acetyl phosphate + CoA in the cytosol. phosphotransacetylase (EC 2.3.1.8), encoded by ERR2221401.contigs.RAST.CDS.4226. MetaNetX MNXR4502.
- Acetate + ATP <-> Acetyl phosphate + ADP in the cytosol. acetate kinase (EC 2.7.2.1), encoded by ERR2221401.contigs.RAST.CDS.3803 or ERR2221401.contigs.RAST.CDS.4225. MetaNetX MNXR390.
- Acetyl phosphate + H2O -> Acetate + H+ + phosphate in the cytosol. acylphosphatase (2) (EC 3.6.1.7), encoded by ERR2221401.contigs.RAST.CDS.3018. MetaNetX MNXR461.
- Formate + H+ -> CO2 + Hydrogen in the cytosol. Formate-hydrogen lyase (EC 1.2.1.2, 1.12.1.2), no gene assigned. MetaNetX MNXR68996.
- H2O + Pyruvate + Ubiquinone-8 -> Acetate + CO2 + Ubiquinol-8 in the cytosol. pyruvate oxidase (EC 1.2.2.2), encoded by ERR2221401.contigs.RAST.CDS.3118. MetaNetX MNXR55841.
- CO2 + NADH + Succinyl-CoA -> 2-Oxoglutarate + CoA + NAD+ in the cytosol. 2-Oxogluterate synthase (EC 1.2.4.2, 1.8.1.4, 2.3.1.61), encoded by ERR2221401.contigs.RAST.CDS.3276 or ERR2221401.contigs.RAST.CDS.3275. MetaNetX MNXR595.
- D-Glyceraldehyde + H+ + NADH <-> Glycerol + NAD+ in the cytosol. alcohol dehydrogenase (glycerol) (EC 1.1.1.1), encoded by ERR2221401.contigs.RAST.CDS.3955 or ERR2221401.contigs.RAST.CDS.420 or ERR2221401.contigs.RAST.CDS.3440 or ERR2221401.contigs.RAST.CDS.1342 or ERR2221401.contigs.RAST.CDS.2227. MetaNetX MNXR68334.
- H2O + (S)-lactaldehyde + NAD+ -> 2 H+ + L-lactate + NADH in the cytosol. Lactaldehyde Dehydrogenase (EC 1.2.1.22), encoded by ERR2221401.contigs.RAST.CDS.419 or ERR2221401.contigs.RAST.CDS.430. Rhea 14280; KEGG R01446; MetaNetX MNXR101018.
- 2 Ferricytochrome c + L-lactate -> 2 Ferrocytochrome C + 2 H+ + Pyruvate in the cytosol. L-Lactate dehydrogenase, irreversible, encoded by ERR2221401.contigs.RAST.CDS.1382.
- L-lactate + Ubiquinone-8 -> Pyruvate + Ubiquinol-8 in the cytosol. L-Lactate dehydrogenase (ubiquinone) (EC 1.1.2.3), encoded by ERR2221401.contigs.RAST.CDS.1382. MetaNetX MNXR55668.
- L-lactate + Menaquinone 8 -> Menaquinol 8 + Pyruvate in the cytosol. L-Lactate dehydrogenase (menaquinone) (EC 1.1.2.3), encoded by ERR2221401.contigs.RAST.CDS.1382. MetaNetX MNXR69304.
- L-malate + NADP+ -> CO2 + NADPH + Pyruvate in the cytosol. Malic Enzyme (NADP) (EC 1.1.1.40), encoded by ERR2221401.contigs.RAST.CDS.4368. Rhea 18256; KEGG R00216; MetaNetX MNXR101443.
- H+ + Oxaloacetate + phosphate <-> CO2 + H2O + Phosphoenolpyruvate in the cytosol. phosphoenolpyruvate carboxylase, reversible (EC 4.1.1.31), encoded by ERR2221401.contigs.RAST.CDS.2325. MetaNetX MNXR4381.
- glycerone + Phosphoenolpyruvate -> Dihydroxyacetone phosphate + Pyruvate in the cytosol. Dihydroxyacetone phosphotransferase (EC 2.7.1.121), encoded by ERR2221401.contigs.RAST.CDS.352 or ERR2221401.contigs.RAST.CDS.352 or ERR2221401.contigs.RAST.CDS.352 or ERR2221401.contigs.RAST.CDS.351 or ERR2221401.contigs.RAST.CDS.352 or ERR2221401.contigs.RAST.CDS.350. MetaNetX MNXR1539.
- Dihydroxyacetone phosphate -> methylglyoxal + phosphate in the cytosol. Methylglyoxal Synthase (EC 4.2.3.3), encoded by ERR2221401.contigs.RAST.CDS.3024. Rhea 17940; KEGG R01016; MetaNetX MNXR101551.
- Reduced glutathione + methylglyoxal -> (R)-S-lactoylglutathionate(1-) in the cytosol. Lactoylglutathione Lyase (EC 4.4.1.5), encoded by ERR2221401.contigs.RAST.CDS.2423. Rhea 19072; KEGG R02530; MetaNetX MNXR100355.
- H2O + (R)-S-lactoylglutathionate(1-) -> Reduced glutathione + H+ + D-lactate in the cytosol. Hydroxyacylglutathione Hydrolase (EC 3.1.2.6), encoded by ERR2221401.contigs.RAST.CDS.258. Rhea 25248; KEGG R01736; MetaNetX MNXR100353.
- 2 Ferricytochrome c + D-lactate -> 2 Ferrocytochrome C + 2 H+ + Pyruvate in the cytosol. D-Lactate dehydrogenase irreversible (EC 1.1.2.4, 1.1.2.5), encoded by ERR2221401.contigs.RAST.CDS.462 or ERR2221401.contigs.RAST.CDS.4055. MetaNetX MNXR68632.
- D-lactate + Ubiquinone-8 -> Pyruvate + Ubiquinol-8 in the cytosol. D-lactate dehydrogenase (EC 1.1.2.4), encoded by ERR2221401.contigs.RAST.CDS.4055 or ERR2221401.contigs.RAST.CDS.462. MetaNetX MNXR69308.